Lipoprotein biosynthesis (N-acyl transfer) in Acetobacter orientalis

Class: Protein modification. Proteins placed by automatic annotation (unreviewed entries).

Member: apolipoprotein N-acyltransferase (EC 2.3.1.269). Genes: lnt (Abor_002_006, A0A2Z5ZJE0)
  N-terminal S-1,2-diacyl-sn-glyceryl-L-cysteinyl-[lipoprotein] + a glycerophospholipid = N-acyl-S-1,2-diacyl-sn-glyceryl-L-cysteinyl-[lipoprotein] + a 2-acyl-sn-glycero-3-phospholipid + H(+) [RHEA:48228]
